A KEGG organism pathway
Organism: Streptomyces goshikiensis (Prokaryotes > Bacteria > Actinomycetota > Streptomyces)
Genes are placed on KEGG's reference pathway by orthology. The organism may not use every step.

Reactions:
  L-Methionine => S-Adenosyl-L-methionine. Orthophosphate + Diphosphate + S-Adenosyl-L-methionine <=> ATP + L-Methionine + H2O (R00177, EC 2.5.1.6). Catalysed by S-adenosylmethionine synthetase: PET44_17995, metK (PET44_33755), metK (PET44_35240), metK (PET44_06300).
  cis-beta-D-Glucosyl-2-hydroxycinnamate => cis-2-Hydroxycinnamate. cis-beta-D-Glucosyl-2-hydroxycinnamate + H2O <=> cis-2-Hydroxycinnamate + D-Glucose (R04998, EC 3.2.1.21). Catalysed by beta-glucosidase: PET44_26935, PET44_28290; beta-glucosidase: PET44_12130, PET44_02760, PET44_04255.

The pathway described above: Biosynthesis of various plant secondary metabolites - Streptomyces goshikiensis
KEGG pathway sgk00999
Class: Metabolism > Biosynthesis of other secondary metabolites
